EMBL GEMs Oceanospirillum maris DSM 6286: Reactions with no subsystem
Organism: Oceanospirillum maris DSM 6286
18 reactions and 12 genes.

- Arsenate + Reduced thioredoxin -> Arsenite + H2O + Oxidized thioredoxin in the cytosol. Arsenate reductase (thioredoxin) (EC 1.20.4.4), encoded by WP_028303045.1.
- O-Acetyl-L-serine + Thiosulfate -> Acetate + S-Sulfo-L-cysteine in the cytosol. CYSS2 (EC 2.5.1.47), encoded by WP_051205993.1.
- 2 Reduced glutathione + S-Sulfo-L-cysteine <-> L-Cysteine + Oxidized glutathione + H+ + Sulfite in the cytosol. SCYSSL, no gene assigned.
- 0.000215957 10-Formyltetrahydrofolate + 0.497466 L-Alanine + 0.000215957 S-Adenosyl-L-methionine + 0.286451 L-Arginine + 0.233442 L-Asparagine + 0.233442 L-Aspartate + 52.4155 ATP + 0.00504062 Calcium + 0.00504062 Chloride + 0.000557809 CoA + 9.68419e-05 Co2+ + 0.129292 CTP + 0.000686609 Cu2+ + 0.0886878 L-Cysteine + 0.0253397 DATP + 0.0261638 DCTP + 0.0261638 DGTP + 0.0253397 DTTP + 0.000215957 FAD + 0.00650293 Fe2+ + 0.00756142 Fe3+ + 0.254849 L-Glutamine + 0.254849 L-Glutamate + 0.59329 Glycine + 0.208303 GTP + 47.0666 H2O + 0.0917461 L-Histidine + 0.281354 L-Isoleucine + 0.189029 Potassium + 0.436303 L-Leucine + 0.332324 L-Lysine + 0.148832 L-Methionine + 0.00840103 Magnesium + 0.000215957 5,10-Methylenetetrahydrofolate + 0.000669178 Mn2+ + 9.68419e-05 Menaquinol 8 + 0.00177318 NAD+ + 0.000432883 NADP+ + 0.179414 L-Phenylalanine + 0.214074 L-Proline + 0.000215957 Pyridoxal 5'-phosphate + 0.000215957 Riboflavin + 0.208977 L-Serine + 0.004201 Sulfate + 0.000215957 5,6,7,8-Tetrahydrofolate + 0.000215957 Thiamine diphosphate + 0.245675 L-Threonine + 0.0550478 L-Tryptophan + 0.133541 L-Tyrosine + 0.0968419 Undecaprenyl-diphospho-N-acetylmuramoyl-(N-acetylglucosamine)-L-ala-D-glu-meso-2,6-diaminopimeloyl-D-ala-D-ala + 0.139553 UTP + 0.409798 L-Valine + 0.000330231 Zinc -> 52.2462 ADP + 52.2462 H+ + 52.242 Phosphate + 0.749462 Diphosphate in the cytosol. Biomass reaction, no gene assigned.
- (S)-3-Hydroxydodecanoyl-CoA <-> H2O + Trans Dodec 2 enoyl CoA in the cytosol. 3 hydroxyacyl CoA dehydratase  3 hydroxydodecanoyl CoA, encoded by WP_028302833.1 or WP_036590681.1.
- Glutaredoxin (oxidized) + 2 Reduced glutathione -> Glutaredoxin (reduced) + Oxidized glutathione in the cytosol. Glutaredoxin reductase (EC 1.8.4.2), encoded by WP_028302841.1 or WP_028303660.1.
- Acetoacetyl-CoA + H+ + NADH <-> NAD+ + S 3 Hydroxybutyryl CoA in the cytosol. 3 hydroxyacyl CoA dehydrogenase  acetoacetyl CoA, encoded by WP_051206277.1.
- S 3 Hydroxybutyryl CoA <-> Crotonoyl-CoA + H2O in the cytosol. 3 hydroxyacyl CoA dehydratase  3 hydroxybutanoyl CoA, encoded by WP_028302833.1 or WP_036590681.1.
- 3-Oxohexanoyl-CoA + CoA -> Acetyl-CoA + Butanoyl-CoA in the cytosol. 3-ketoacyl-CoA thiolase (EC 2.3.1.9), encoded by WP_028302855.1 or WP_028304749.1.
- Acetoacetyl-CoA + Acetyl-CoA + H2O -> CoA + H+ + Hydroxymethylglutaryl CoA in the cytosol. Hydroxymethylglutaryl CoA synthase (ir) (EC 2.3.3.10), no gene assigned.
- 3-Oxooctanoyl-CoA + CoA -> Acetyl-CoA + Hexanoyl-CoA (n-C6:0CoA) in the cytosol. 3-ketoacyl-CoA thiolase (EC 2.3.1.9), encoded by WP_028302855.1.
- 3-Oxodecanoyl-CoA + CoA -> Acetyl-CoA + Octanoyl-CoA (n-C8:0CoA) in the cytosol. 3-ketoacyl-CoA thiolase (EC 2.3.1.9), encoded by WP_028302855.1.
- 3-Oxododecanoyl-CoA + CoA -> Acetyl-CoA + Decanoyl-CoA (n-C10:0CoA) in the cytosol. 3-ketoacyl-CoA thiolase (EC 2.3.1.9), encoded by WP_028302855.1.
- 3-Oxotetradecanoyl-CoA + CoA -> Acetyl-CoA + Dodecanoyl-CoA (n-C12:0CoA) in the cytosol. 3-ketoacyl-CoA thiolase (EC 2.3.1.9), encoded by WP_028302855.1.
- 3-Oxohexadecanoyl-CoA + CoA -> Acetyl-CoA + Tetradecanoyl-CoA (n-C14:0CoA) in the cytosol. 3-ketoacyl-CoA thiolase (EC 2.3.1.9), encoded by WP_028302855.1.
- H2O + 2-Oxopent-4-enoate -> 4-Hydroxy-2-oxopentanoate in the cytosol. OP4ENH3 (EC 4.2.1.80), encoded by WP_028304162.1.
- 4-Hydroxy-2-oxopentanoate -> Acetaldehyde + Pyruvate in the cytosol. HOPNTAL3 (EC 4.1.3.39), encoded by WP_028304160.1.
- L-Glutamate + N-Succinyl-2-L-amino-6-oxoheptanedioate -> 2-Oxoglutarate + N-Succinyl-LL-2,6-diaminoheptanedioate in the cytosol. Succinyldiaminopimelate transaminase (EC 2.6.1.17), encoded by WP_028303181.1.